One subsystem of EMBL GEMs Rhodanobacter glycinis MO64, a genome-scale metabolic model of Rhodanobacter glycinis MO64: 10 reactions and 13 genes.
The model file names no subsystems; reactions are grouped by the subsystem or pathway that their identifiers have in BiGG, VMH, KEGG or MetaCyc, so a group may be only a fragment of its pathway.

- CoA + S Succinyldihydrolipoamide => Succinyl-CoA + Dihydrolipoamide in the cytosol. Oxoglutarate dehydrogenase (dihydrolipoamide S-succinyltransferase) (EC 2.3.1.61), encoded by WP_092700702.1.
- ATP + CoA + Succinate <=> ADP + Phosphate + Succinyl-CoA in the cytosol. Succinyl-CoA synthetase (ADP-forming) (EC 6.2.1.5), encoded by WP_008211359.1 and WP_092702786.1.
- Fumarate + H2O <=> L-Malate in the cytosol. Fumarase (EC 4.2.1.2), encoded by WP_092700719.1 or WP_092702984.1.
- L-Malate + NAD+ <=> H+ + NADH + Oxaloacetate in the cytosol. Malate dehydrogenase (EC 1.1.1.37), encoded by WP_092705171.1.
- Acetyl-CoA + H2O + Oxaloacetate => Citrate + CoA + H+ in the cytosol. Citrate synthase (EC 2.3.3.3), encoded by WP_092702036.1 or WP_092705163.1.
- Citrate <=> Isocitrate in the cytosol. Aconitase (EC 4.2.1.3), encoded by WP_092703480.1.
- Cis-Aconitate + H2O <=> Isocitrate in the cytosol. Aconitase (half-reaction B, Isocitrate hydro-lyase) (EC 4.2.1.3), encoded by WP_092703480.1.
- Isocitrate + NADP+ <=> 2-Oxoglutarate + CO2 + NADPH in the cytosol. Isocitrate dehydrogenase (NADP) (EC 1.1.1.42), encoded by WP_092701443.1.
- 2-Oxoglutarate + CoA + NAD+ => CO2 + NADH + Succinyl-CoA in the cytosol. 2-Oxogluterate dehydrogenase (EC 2.3.1.61), encoded by (WP_092700699.1 and WP_092700702.1 and WP_092700705.1) or (WP_092700702.1 and WP_092700705.1 and WP_092703653.1).
- Citrate <=> Cis-Aconitate + H2O in the cytosol. Aconitase (half-reaction A, Citrate hydro-lyase) (EC 4.2.1.3), encoded by WP_092703480.1.

Genes: WP_092703480.1, WP_092700702.1, WP_092700699.1, WP_092700705.1, WP_092703653.1, WP_092702036.1, WP_092705163.1, WP_092700719.1, WP_092702984.1, WP_092701443.1, WP_092705171.1, WP_008211359.1, WP_092702786.1

Subsystem: Citric Acid Cycle